One subsystem of 52773.3 (emmamglass/Bacterial_Pathogens_GENRE_Database), a genome-scale metabolic model of Schaalia meyeri: 3 reactions and 3 genes.
The model file names no subsystems; reactions are grouped by the subsystem or pathway that their identifiers have in BiGG, VMH, KEGG or MetaCyc, so a group may be only a fragment of its pathway.
Identifiers like vni:VIBNI_A2316 are KEGG genes, often of other species, which seem to stand in for this genome's matching genes.

1. S-Adenosyl-L-Methionine:Malonyl-Coa O-Methyltransferase, EC 2.1.1.197
   S-Adenosyl-L-methionine + Malonyl-CoA ⇌ Malonyl-CoA methyl ester + S-Adenosyl-homocysteine  (cytosol)
   Genes: vni:VIBNI_A2316

2. Biotin:CoA ligase (AMP-forming), EC 6.2.1.11, 6.3.4.10, 6.3.4.11
   BIOT + ATP → Biotinyl-5-AMP + PPi  (cytosol)
   Genes: amy:ADJ76_03955 or dga:DEGR_01000

3. Biotinyl-5'-AMP:apo-[carboxylase] ligase (AMP-forming), EC 6.3.4.10, 6.3.4.11, 6.3.4.15
   Apo-[carboxylase] + Biotinyl-5-AMP ⇌ AMP + 2 H+ + Holo-[carboxylase]  (cytosol)
   Genes: amy:ADJ76_03955 or dga:DEGR_01000

Genes: vni:VIBNI_A2316, amy:ADJ76_03955, dga:DEGR_01000

Subsystem: Biotin metabolism